Organism: Arabidopsis thaliana
Source: MapMan bin assignment (MapMan store resource 532)

Aldose 6-phosphate reductase (2):
- AT2G21250 (NAD(P)-linked oxidoreductase superfamily protein)
- AT2G21260 (NAD(P)-linked oxidoreductase superfamily protein)

Dehydrogenase (1):
AT5G51970

MapMan bin: Carbohydrate metabolism > sorbitol metabolism
Identifier: 3.5
Parent bin: Carbohydrate metabolism
Child terms with annotated genes: Carbohydrate metabolism > sorbitol metabolism > aldose 6-phosphate reductase (2); Carbohydrate metabolism > sorbitol metabolism > sorbitol dehydrogenase (1)
